EMBL GEMs Corynebacterium fournierii Marseille P2948: Histidine metabolism
Organism: Corynebacterium fournierii Marseille P2948
5 reactions and 5 genes.
The model file names no subsystems; reactions are grouped by the subsystem or pathway that their identifiers have in BiGG, VMH, KEGG or MetaCyc, so a group may be only a fragment of its pathway.

1. Histidase r, EC 4.3.1.3
   L-Histidine -> Ammonium + Urocanate  (cytosol)
   Genes: WP_085957622.1

2. Urocanase, EC 4.2.1.49
   H2O + Urocanate -> 4-Imidazolone-5-propanoate  (cytosol)
   Genes: WP_085957623.1

3. Imidazolonepropionase, EC 3.5.2.7
   H2O + 4-Imidazolone-5-propanoate -> H+ + N-Formimidoyl-L-glutamate  (cytosol)
   Genes: WP_085957624.1

4. Formimidoylglutamase, EC 3.5.3.8
   H+ + H2O + N-Formimidoyl-L-glutamate -> L-Glutamate + Formamide  (cytosol)
   Genes: WP_085957619.1

5. Phosphoribosylpyrophosphate synthetase, EC 2.7.6.1
   ATP + Alpha-D-Ribose 5-phosphate <-> AMP + H+ + 5-Phospho-alpha-D-ribose 1-diphosphate  (cytosol)
   Genes: WP_085957440.1